MapMan bin: RNA processing > RNA modification > tRNA methylation > TRM11-TRM112 tRNA guanosine-methyltransferase complex > component TRM11
Species: Selaginella moellendorffii
Database: MapMan bin assignment (PLAZA 5.0)
Identifier: 16.5.7.5.1
Parent bin: RNA processing > RNA modification > tRNA methylation > TRM11-TRM112 tRNA guanosine-methyltransferase complex

Genes assigned to this bin (1):
- SMO115G0021
